Target: Zfp496
Organism: Rattus norvegicus (translated from human by orthology)
Identifier: F1LVS9

Regulation collected from pathway and interaction resources:
1. Binding partners, no direction known: A0A8I5ZPP3 [HPRD, HuRI, IntAct, SPIKE; PMID 16189514, 25416956, 32296183, 17145710]; A6KIA5 [HINT, HuRI, IntAct; PMID 31403225, 32296183]; A6KN76 [HINT, HuRI, IntAct; PMID 26871637, 25416956, 31515488, 32296183]; Arr3 [HPRD, HuRI, InnateDB, IntAct, SPIKE; PMID 16189514, 25416956, 32814053]; F1LN30 [HINT, HuRI; PMID 19394292]; Nsd1 [HINT, HPRD, Lit-BM-17; PMID 15169884, 21972110]; Sumo2 [HINT, HuRI; PMID 19394292]; Zkscan4 [HINT, HuRI, IntAct; PMID 26871637, 25416956, 31515488, 32296183]; Zscan21 [HuRI, IntAct; PMID 25416956, 32296183]; Zscan22 [HuRI, IntAct; PMID 25416956, 31515488, 32296183]